L-leucine biosynthesis in Rodentibacter heidelbergensis

Class: Amino-acid biosynthesis. Proteins placed by automatic annotation (unreviewed entries).

Sub-pathway: L-leucine from 3-methyl-2-oxobutanoate
Step 1 of 4: 2-isopropylmalate synthase (EC 2.3.3.13). Genes: leuA (BKK48_03760, A0A1V3IAX6)
  3-methyl-2-oxobutanoate + acetyl-CoA + H2O = (2S)-2-isopropylmalate + CoA + H(+) [RHEA:21524]
Step 2 of 4: 3-isopropylmalate dehydratase (EC 4.2.1.33). Genes: leuC (BKK48_03750, A0A1V3I9Z1), leuD (BKK48_03745, A0A1V3IA74)
  (2R,3S)-3-isopropylmalate = (2S)-2-isopropylmalate [RHEA:32287]
Step 3 of 4: 3-isopropylmalate dehydrogenase (EC 1.1.1.85). Genes: leuB (BKK48_03755, A0A1V3IA75)
  (2R,3S)-3-isopropylmalate + NAD(+) = 4-methyl-2-oxopentanoate + CO2 + NADH [RHEA:32271]
Step 4 of 4: branched-chain-amino-acid transaminase (EC 2.6.1.42). Genes: BKK48_08995 (A0A1V3I6Q9)
  L-isoleucine + 2-oxoglutarate = (S)-3-methyl-2-oxopentanoate + L-glutamate [RHEA:24801]
  L-leucine + 2-oxoglutarate = 4-methyl-2-oxopentanoate + L-glutamate [RHEA:18321]
  L-valine + 2-oxoglutarate = 3-methyl-2-oxobutanoate + L-glutamate [RHEA:24813]
